Organism: Vibrio cholerae O1 biovar El Tor str. N16961. Proteins placed by automatic annotation (unreviewed entries).

Sub-pathway: formate from pyruvate
Step 1 of 1: formate C-acetyltransferase (EC 2.3.1.54). Genes: VC_1866 (Q9KQY1)
  formate + acetyl-CoA = pyruvate + CoA [RHEA:11844]

Pathway: pyruvate fermentation (fermentation) in Vibrio cholerae O1 biovar El Tor str. N16961.
